Amino acid metabolism > biosynthesis > shikimate family > tryptophan > anthranilate synthase heterodimer
Asparagus officinalis, MapMan bin assignment (PLAZA 5.0)

Identifier: 4.1.5.3.1
Parent bin: Amino acid metabolism > biosynthesis > shikimate family > tryptophan
Child terms with annotated genes: Amino acid metabolism > biosynthesis > shikimate family > tryptophan > anthranilate synthase heterodimer > subunit alpha (1); Amino acid metabolism > biosynthesis > shikimate family > tryptophan > anthranilate synthase heterodimer > subunit beta (2)

Amino acid metabolism > biosynthesis > shikimate family > tryptophan > anthranilate synthase heterodimer > subunit alpha (1):
evm.TU.AsparagusV1_07.3.V1.1

Amino acid metabolism > biosynthesis > shikimate family > tryptophan > anthranilate synthase heterodimer > subunit beta (2):
evm.TU.AsparagusV1_07.3603.V1.1, evm.TU.AsparagusV1_06.1450.V1.1
